Lysine degradation - Treponema medium
KEGG pathway tmed00310
Organism: Treponema medium (Prokaryotes > Bacteria > Spirochaetota > Treponema)
The steps and any description are KEGG's general ones. This genome's genes are matched to them by orthology.
Class: Metabolism > Amino acid metabolism

Reactions
* Acetoacetyl-CoA => Acetyl-CoA. 2 Acetyl-CoA <=> CoA + Acetoacetyl-CoA (R00238, EC 2.3.1.9). Catalysed by acetyl-CoA C-acetyltransferase: DWB79_08210.
* L-Lysine <=> (3S)-3,6-Diaminohexanoate (R00461, EC 5.4.3.2). Catalysed by lysine 2,3-aminomutase: DWB79_10510.
* 4-Trimethylammoniobutanal => 4-Trimethylammoniobutanoate. 4-Trimethylammoniobutanal + NAD+ + H2O <=> 4-Trimethylammoniobutanoate + NADH + H+ (R03283, EC 1.2.1.3). Catalysed by aldehyde dehydrogenase (NAD+): DWB79_00440.
